Bacterial chemotaxis - Pseudomonas bijieensis
KEGG pathway pbz02030
Organism: Pseudomonas bijieensis (Prokaryotes > Bacteria > other Gammaproteobacteria > Pseudomonas)
Genes are placed on KEGG's reference pathway by orthology. The organism may not use every step.
Class: Cellular Processes > Cell motility

## Interactions and regulation (reference wiring, genes placed by orthology)
GN234_06570 [cheA]/GN234_10225 [cheA] activates GN234_06560 [cheY]/GN234_10235 [cheY], GN234_03960 [cheB]/GN234_06595 [cheB]/GN234_10220 [cheB] and GN234_09440 [cheV]/GN234_23620 [cheV]/GN234_25560 [cheV] by phosphorylation.
GN234_03960 [cheB]/GN234_06595 [cheB]/GN234_10220 [cheB] activates and inhibits GN234_00155 [mcp] group (GN234_00155 [mcp], GN234_00585 [mcp], GN234_01330 [mcp], GN234_02440 [mcp], GN234_03390 [mcp], GN234_04105 [mcp], GN234_04255 [mcp], GN234_04430 [mcp], GN234_04790 [mcp], GN234_05875 [mcp], GN234_06365 [mcp], GN234_06555 [mcp], GN234_06575 [mcp], GN234_11085 [mcp], GN234_13520 [mcp], GN234_13905 [mcp], GN234_14450 [mcp], GN234_14835 [mcp], GN234_15705 [mcp], GN234_16145 [mcp], GN234_16150 [mcp], GN234_16265 [mcp], GN234_16540 [mcp], GN234_17190 [mcp], GN234_18485 [mcp], GN234_19215 [mcp], GN234_19250 [mcp], GN234_22735 [mcp], GN234_23065 [mcp], GN234_23115 [mcp], GN234_25255 [mcp], GN234_26555 [mcp], GN234_27790 [mcp], GN234_28905 [mcp], GN234_29060 [mcp]) and GN234_08870 [aer] by demethylation.
GN234_08870 [aer] activates the complex of GN234_06580 [cheW]/GN234_10195 [cheW]/GN234_10200 [cheW] + GN234_06570 [cheA]/GN234_10225 [cheA].
GN234_00155 [mcp] group activates the complex of GN234_06580 [cheW]/GN234_10195 [cheW]/GN234_10200 [cheW] + GN234_06570 [cheA]/GN234_10225 [cheA].
GN234_06560 [cheY]/GN234_10235 [cheY] acts indirectly on the complex of fliN + fliM + fliG.
The complex of fliN + fliM + fliG acts indirectly on the complex of motA/GN234_10215 [motA] + motD/motB.
cheD activates GN234_00155 [mcp] group and GN234_08870 [aer].
GN234_03965 [cheR]/GN234_06585 [cheR]/GN234_25565 [cheR] activates and inhibits GN234_00155 [mcp] group and GN234_08870 [aer] by methylation.
GN234_10230 [cheZ] inhibits GN234_06560 [cheY]/GN234_10235 [cheY] by dephosphorylation.
fliN inhibits GN234_06560 [cheY]/GN234_10235 [cheY] by dephosphorylation.
D-Ribose activates GN234_00285 [rbsB]/GN234_28410 [rbsB]/GN234_29815 [rbsB].
Dipeptide activates GN234_13790 [dppA] group (GN234_13790 [dppA], GN234_13795 [dppA], GN234_13800 [dppA], GN234_13810 [dppA], GN234_19095 [dppA]).

## Genes
GN234_00155: methyl-accepting chemotaxis protein [K03406]
GN234_00585: methyl-accepting chemotaxis protein [K03406]
GN234_01330: PAS domain-containing protein [K03406]
GN234_02440: methyl-accepting chemotaxis protein [K03406]
GN234_03390: methyl-accepting chemotaxis protein [K03406]
GN234_04105: methyl-accepting chemotaxis protein [K03406]
GN234_04255: HAMP domain-containing protein [K03406]
GN234_04430: methyl-accepting chemotaxis protein [K03406]
GN234_04790: methyl-accepting chemotaxis protein [K03406]
GN234_05875: methyl-accepting chemotaxis protein [K03406]
GN234_06365: methyl-accepting chemotaxis protein [K03406]
GN234_06555: chemotaxis protein [K03406]
GN234_06575: HAMP domain-containing protein [K03406]
GN234_11085: methyl-accepting chemotaxis protein [K03406]
GN234_13520: methyl-accepting chemotaxis protein [K03406]
GN234_13905: HAMP domain-containing protein [K03406]
GN234_14450: methyl-accepting chemotaxis protein [K03406]
GN234_14835: methyl-accepting chemotaxis protein [K03406]
GN234_15705: methyl-accepting chemotaxis protein [K03406]
GN234_16145: HAMP domain-containing protein [K03406]
GN234_16150: HAMP domain-containing protein [K03406]
GN234_16265: methyl-accepting chemotaxis protein [K03406]
GN234_16540: methyl-accepting chemotaxis protein [K03406]
GN234_17190: methyl-accepting chemotaxis protein [K03406]
GN234_18485: methyl-accepting chemotaxis protein [K03406]
GN234_19215: methyl-accepting chemotaxis protein [K03406]
GN234_19250: methyl-accepting chemotaxis protein [K03406]
GN234_22735: methyl-accepting chemotaxis protein [K03406]
GN234_23065: PAS domain S-box protein [K03406]
GN234_23115: methyl-accepting chemotaxis protein [K03406]
GN234_25255: methyl-accepting chemotaxis protein [K03406]
GN234_26555: HAMP domain-containing protein [K03406]
GN234_27790: HAMP domain-containing protein [K03406]
GN234_28905: methyl-accepting chemotaxis protein [K03406]
GN234_29060: HAMP domain-containing protein [K03406]
GN234_08870: methyl-accepting chemotaxis protein [K03776]
GN234_00285: substrate-binding domain-containing protein [K10439]
GN234_28410: sugar ABC transporter substrate-binding protein [K10439]
GN234_29815: ABC transporter substrate-binding protein [K10439]
GN234_13790: ABC transporter substrate-binding protein [K12368]
GN234_13795: ABC transporter substrate-binding protein [K12368]
GN234_13800: ABC transporter substrate-binding protein [K12368]
GN234_13810: ABC transporter substrate-binding protein [K12368]
GN234_19095: ABC transporter substrate-binding protein [K12368]
GN234_06570: chemotaxis protein CheA [K03407; EC 2.7.13.3]
GN234_10225: chemotaxis protein CheA [K03407; EC 2.7.13.3]
GN234_06580: purine-binding chemotaxis protein CheW [K03408]
GN234_10195: chemotaxis protein CheW [K03408]
GN234_10200: CheW domain-containing protein [K03408]
GN234_06560: response regulator [K03413]
GN234_10235: response regulator [K03413]
GN234_10230: protein phosphatase CheZ [K03414]
GN234_03960: chemotaxis protein CheB [K03412; EC 3.1.1.61, 3.5.1.44]
GN234_06595: chemotaxis response regulator protein-glutamate methylesterase [K03412; EC 3.1.1.61, 3.5.1.44]
GN234_10220: chemotaxis response regulator protein-glutamate methylesterase [K03412; EC 3.1.1.61, 3.5.1.44]
GN234_09440: chemotaxis protein CheV [K03415]
GN234_23620: chemotaxis protein CheV [K03415]
GN234_25560: chemotaxis protein CheV [K03415]
cheD (GN234_06590): chemoreceptor glutamine deamidase CheD [K03411; EC 3.5.1.44]
GN234_03965: protein-glutamate O-methyltransferase CheR [K00575; EC 2.1.1.80]
GN234_06585: protein-glutamate O-methyltransferase CheR [K00575; EC 2.1.1.80]
GN234_25565: protein-glutamate O-methyltransferase CheR [K00575; EC 2.1.1.80]
fliG (GN234_10340): flagellar motor switch protein FliG [K02410]
fliM (GN234_10295): flagellar motor switch protein FliM [K02416]
fliN (GN234_10290): flagellar motor switch protein FliN [K02417]
GN234_10215: flagellar motor protein [K02556]
motA (GN234_15390): flagellar motor stator protein MotA [K02556]
motD (GN234_10210): flagellar motor protein MotD [K02557]
motB (GN234_15385): flagellar motor protein MotB [K02557]
